Organism: Erigeron canadensis
Source: MapMan bin assignment (PLAZA 5.0)

Lipoate synthase (1):
ECA234G2427

Lipoyltransferase (2):
ECA232G3633, ECA233G1816

MapMan bin: Coenzyme metabolism > lipoic acid biosynthesis
Identifier: 7.15
Parent bin: Coenzyme metabolism
Child terms with annotated genes: Coenzyme metabolism > lipoic acid biosynthesis > lipoate synthase (1); Coenzyme metabolism > lipoic acid biosynthesis > lipoyltransferase (2)
